Protein glycosylation in Aeromicrobium choanae

Class: Protein modification. Proteins placed by automatic annotation (unreviewed entries).

Other members. Genes: SAMN06295964_0825 (A0A1T4YU06)
